Organism: Streptomyces pratensis ATCC 33331. Proteins placed by automatic annotation (unreviewed entries).

Other members. Genes: Sfla_0354 (A0A8D3WFR1), Sfla_0647 (A0A8D4BDP4)

Pathway: phytoene biosynthesis (carotenoid biosynthesis) in Streptomyces pratensis ATCC 33331.
